Organism: Tabrizicola oligotrophica. Proteins placed by automatic annotation (unreviewed entries).

Sub-pathway: L-histidine from 5-phospho-alpha-D-ribose 1-diphosphate
Step 1 of 9: ATP phosphoribosyltransferase (EC 2.4.2.17). Genes: G4Z14_10905 (A0A6M0QTK5)
  1-(5-phospho-beta-D-ribosyl)-ATP + diphosphate = 5-phospho-alpha-D-ribose 1-diphosphate + ATP [RHEA:18473]
Step 2 of 9: phosphoribosyl-ATP diphosphatase (EC 3.6.1.31). Genes: hisE (G4Z14_03735, A0A6M0QPH2)
  1-(5-phospho-beta-D-ribosyl)-ATP + H2O = 1-(5-phospho-beta-D-ribosyl)-5'-AMP + diphosphate + H(+) [RHEA:22828]
Step 3 of 9: phosphoribosyl-AMP cyclohydrolase (EC 3.5.4.19); phosphoribosyl-ATP diphosphatase (EC 3.6.1.31). Genes: hisI (G4Z14_00460, A0A6M0QN15)
  1-(5-phospho-beta-D-ribosyl)-5'-AMP + H2O = 1-(5-phospho-beta-D-ribosyl)-5-[(5-phospho-beta-D-ribosylamino)methylideneamino]imidazole-4-carboxamide [RHEA:20049]
  1-(5-phospho-beta-D-ribosyl)-ATP + H2O = 1-(5-phospho-beta-D-ribosyl)-5'-AMP + diphosphate + H(+) [RHEA:22828]
Step 4 of 9: 1-(5-phosphoribosyl)-5-[(5-phosphoribosylamino)methylideneamino]imidazole-4-carboxamide isomerase (EC 5.3.1.16). Genes: hisA (G4Z14_03725, A0A6M0QPX6)
  1-(5-phospho-beta-D-ribosyl)-5-[(5-phospho-beta-D-ribosylamino)methylideneamino]imidazole-4-carboxamide = 5-[(5-phospho-1-deoxy-D-ribulos-1-ylimino)methylamino]-1-(5-phospho-beta-D-ribosyl)imidazole-4-carboxamide [RHEA:15469]
Step 5 of 9: imidazole glycerol-phosphate synthase (EC 4.3.2.10). Genes: hisF (G4Z14_03730, A0A6M0QPP0)
  5-[(5-phospho-1-deoxy-D-ribulos-1-ylimino)methylamino]-1-(5-phospho-beta-D-ribosyl)imidazole-4-carboxamide + L-glutamine = D-erythro-1-(imidazol-4-yl)glycerol 3-phosphate + 5-amino-1-(5-phospho-beta-D-ribosyl)imidazole-4-carboxamide + L-glutamate + H(+) [RHEA:24793]
Step 5 of 9: imidazole glycerol-phosphate synthase (EC 4.3.2.10); glutaminase (EC 3.5.1.2). Genes: hisH (G4Z14_03700, A0A6M0QQK5)
  5-[(5-phospho-1-deoxy-D-ribulos-1-ylimino)methylamino]-1-(5-phospho-beta-D-ribosyl)imidazole-4-carboxamide + L-glutamine = D-erythro-1-(imidazol-4-yl)glycerol 3-phosphate + 5-amino-1-(5-phospho-beta-D-ribosyl)imidazole-4-carboxamide + L-glutamate + H(+) [RHEA:24793]
  L-glutamine + H2O = L-glutamate + NH4(+) [RHEA:15889]
Step 6 of 9: imidazoleglycerol-phosphate dehydratase (EC 4.2.1.19). Genes: hisB (G4Z14_03695, A0A6M0QPH1)
  D-erythro-1-(imidazol-4-yl)glycerol 3-phosphate = 3-(imidazol-4-yl)-2-oxopropyl phosphate + H2O [RHEA:11040]
Step 7 of 9: histidinol-phosphate transaminase (EC 2.6.1.9). Genes: hisC (G4Z14_14340, A0A6M0QX19)
  L-histidinol phosphate + 2-oxoglutarate = 3-(imidazol-4-yl)-2-oxopropyl phosphate + L-glutamate [RHEA:23744]
Step 9 of 9: histidinol dehydrogenase (EC 1.1.1.23). Genes: hisD (G4Z14_16530, A0A6M0QWR2)
  L-histidinol + 2 NAD(+) + H2O = L-histidine + 2 NADH + 3 H(+) [RHEA:20641]

Pathway: L-histidine biosynthesis (amino-acid biosynthesis) in Tabrizicola oligotrophica.
